Organism: Nitratireductor indicus C115. Proteins placed by automatic annotation (unreviewed entries).

Sub-pathway: glutaryl-CoA from L-lysine
Step 6 of 6: dihydrolipoyllysine-residue succinyltransferase (EC 2.3.1.61). Genes: NA8A_13375 (K2P3X1)
  N(6)-[(R)-dihydrolipoyl]-L-lysyl-[protein] + succinyl-CoA = N(6)-[(R)-S(8)-succinyldihydrolipoyl]-L-lysyl-[protein] + CoA [RHEA:15213]

Pathway: L-lysine degradation via saccharopine pathway (amino-acid degradation) in Nitratireductor indicus C115.
